Organism: Arabidopsis thaliana
Source: MapMan bin assignment (MapMan store resource 532)

Genes assigned to this bin (5):
AT1G17400, AT1G19115, AT1G72490, AT3G27025, AT5G14090

MapMan bin: External stimuli response > gravity > sensing and signalling > signalling protein factor (LAZY)
Identifier: 26.3.1.2
Parent bin: External stimuli response > gravity > sensing and signalling
